Pathway: Aldosterone-regulated sodium reabsorption - Desmodus rotundus (common vampire bat)
KEGG pathway dro04960
Organism: Desmodus rotundus (common vampire bat) (Eukaryotes > Animals > Mammals > Chiroptera)
Projected from a reference pathway through KEGG orthologs, so not all of it need apply to this organism.
Class: Organismal Systems > Excretory system

Interactions and regulation (reference wiring, genes placed by orthology)
  Cortisol activates NR3C2.
  NR3C2 induces expression of SCNN1A/SCNN1B/SCNN1G, SGK1, KRAS/112304041 [KRAS], FXYD4 and ATP1A1 group (ATP1A1, ATP1A4, ATP1A2, ATP1A3, ATP1B1, ATP1B3, ATP1B2, ATP1B4, FXYD2).
  SGK1 activates KCNJ1.
  SGK1 inhibits NEDD4L by phosphorylation.
  NEDD4L ubiquitinates SCNN1A/SCNN1B/SCNN1G.
  KRAS/112304041 [KRAS] indirectly activates PIK3R2 group (PIK3R2, PIK3R3, PIK3R1, PIK3CD, PIK3CA, PIK3CB).
  PIK3R2 group activates Phosphatidylinositol-3,4,5-trisphosphate.
  Phosphatidylinositol-3,4,5-trisphosphate activates PDPK1.
  PDPK1 activates SGK1 by phosphorylation.
  Aldosterone activates NR3C2.
  SFN binds NEDD4L.
  IGF1 activates INSR.
  INSR activates IRS1.
  IRS1 activates PIK3R2 group.

Genes
  HSD11B2 (112300862): corticosteroid 11-beta-dehydrogenase isozyme 2 [K00071; EC 1.1.1.-]
  PIK3CD (112299448): phosphatidylinositol 4,5-bisphosphate 3-kinase catalytic subunit delta isoform [K00922; EC 2.7.1.153]
  PIK3CA (112307667): phosphatidylinositol 4,5-bisphosphate 3-kinase catalytic subunit alpha isoform [K00922; EC 2.7.1.153]
  PIK3CB (112310002): phosphatidylinositol 4,5-bisphosphate 3-kinase catalytic subunit beta isoform isoform X1 [K00922; EC 2.7.1.153]
  FXYD2 (112314310): sodium/potassium-transporting ATPase subunit gamma isoform X1 [K01538]
  ATP1A1 (112313776): sodium/potassium-transporting ATPase subunit alpha-1 isoform X1 [K01539; EC 7.2.2.13]
  ATP1A4 (112315807): sodium/potassium-transporting ATPase subunit alpha-4 [K01539; EC 7.2.2.13]
  ATP1A2 (112317734): sodium/potassium-transporting ATPase subunit alpha-2 [K01539; EC 7.2.2.13]
  ATP1A3 (112320186): sodium/potassium-transporting ATPase subunit alpha-3 [K01539; EC 7.2.2.13]
  ATP1B1 (112298654): sodium/potassium-transporting ATPase subunit beta-1 [K01540]
  ATP1B3 (112301115): sodium/potassium-transporting ATPase subunit beta-3 [K01540]
  ATP1B2 (112308526): sodium/potassium-transporting ATPase subunit beta-2 [K01540]
  ATP1B4 (112310823): protein ATP1B4 isoform X1 [K01540]
  PIK3R2 (112305224): phosphatidylinositol 3-kinase regulatory subunit beta [K02649]
  PIK3R3 (112314466): phosphoinositide-3-kinase regulatory subunit alpha/beta/delta [K02649]
  PIK3R1 (112321016): phosphatidylinositol 3-kinase regulatory subunit alpha isoform X1 [K02649]
  PRKCA (112316515): protein kinase C alpha type [K02677; EC 2.7.11.13]
  MAPK1 (112301746): mitogen-activated protein kinase 1 [K04371; EC 2.7.11.24]
  MAPK3 (112304801): mitogen-activated protein kinase 3 [K04371; EC 2.7.11.24]
  INSR (112296365): insulin receptor isoform X1 [K04527; EC 2.7.10.1]
  SCNN1A (112321954): amiloride-sensitive sodium channel subunit alpha [K04824]
  SCNN1B (112304784): amiloride-sensitive sodium channel subunit beta [K04825]
  SCNN1G (112304799): amiloride-sensitive sodium channel subunit gamma [K04827]
  KCNJ1 (112301899): ATP-sensitive inward rectifier potassium channel 1 isoform X1 [K04995]
  IGF1 (112321846): insulin-like growth factor I isoform X1 [K05459]
  PDPK1 (112298319): 3-phosphoinositide-dependent protein kinase 1 [K06276; EC 2.7.11.1]
  SFN (112299489): 14-3-3 protein sigma [K06644]
  112304041: GTPase KRas [K07827]
  KRAS (112318275): LOW QUALITY PROTEIN: GTPase KRas [K07827]
  NR3C2 (112312235): mineralocorticoid receptor [K08555]
  SGK1 (112297072): serine/threonine-protein kinase Sgk1 isoform X1 [K13302; EC 2.7.11.1]
  NEDD4L (112322904): E3 ubiquitin-protein ligase NEDD4-like isoform X1 [K13305; EC 2.3.2.26]
  NHERF2 (112298417): Na(+)/H(+) exchange regulatory cofactor NHE-RF2 [K13358]
  FXYD4 (112305412): FXYD domain-containing ion transport regulator 4 [K13359]
  IRS1 (112307950): insulin receptor substrate 1 [K16172]
  PRKCB (112304830): protein kinase C beta type [K19662; EC 2.7.11.13]
  PRKCG (112321262): protein kinase C gamma type [K19663; EC 2.7.11.13]
